Pathway: ABC transporters - Haliaeetus albicilla (white-tailed eagle)
KEGG pathway hald02010
Organism: Haliaeetus albicilla (white-tailed eagle) (Eukaryotes > Animals > Birds > Accipitriformes)
Projected from a reference pathway through KEGG orthologs, so not all of it need apply to this organism.
Class: Environmental Information Processing > Membrane transport

Genes
* DEFB1 (104315191): beta-defensin 1 [K23125]
* ABCA1 (104325345): ATP-binding cassette sub-family A member 1 [K05641]
* ABCA3 (104317331): ATP-binding cassette sub-family A member 3 [K05643]
* ABCA12 (104318018): ATP-binding cassette sub-family A member 12 [K05646]
* ABCA5 (104323886): ATP-binding cassette sub-family A member 5 [K05648]
* 104318674: ATP-binding cassette sub-family A member 10-like [K05651]
* 104318675: ATP-binding cassette sub-family A member 9-like [K05651]
* ABCB9 (104315829): ATP-binding cassette sub-family B member 9 [K05656]
* ABCB10 (104312080): ATP-binding cassette sub-family B member 10, mitochondrial-like isoform X1 [K05657]
* ABCB5 (104315810): multidrug resistance protein 1-like [K05660]
* ABCB7 (104311087): ATP-binding cassette sub-family B member 7, mitochondrial [K05662]
* ABCB11 (104322549): bile salt export pump [K05664]
* ABCC1 (104318953): multidrug resistance-associated protein 1 isoform X1 [K05665; EC 7.6.2.3]
* ABCC2 (104319430): canalicular multispecific organic anion transporter 1 [K05666]
* ABCC3 (104313879): canalicular multispecific organic anion transporter 2 [K05667]
* ABCC5 (104318276): LOW QUALITY PROTEIN: multidrug resistance-associated protein 5-like [K05668]
* ABCC6 (104318954): multidrug resistance-associated protein 6 [K05669]
* ABCC10 (104314806): LOW QUALITY PROTEIN: multidrug resistance-associated protein 7 [K05674]
* CFTR (104317503): cystic fibrosis transmembrane conductance regulator-like [K05031; EC 5.6.1.6]
* ABCC8 (104319647): LOW QUALITY PROTEIN: ATP-binding cassette sub-family C member 8 [K05032]
* ABCC9 (104319182): ATP-binding cassette sub-family C member 9 [K05033]
* ABCD2 (104323870): ATP-binding cassette sub-family D member 2 [K05676; EC 7.6.2.4]
* ABCD3 (104315249): ATP-binding cassette sub-family D member 3 [K05677; EC 7.6.2.4]
* ABCD4 (104310702): ATP-binding cassette sub-family D member 4 [K05678; EC 7.6.2.8]
* ABCG1 (104320164): ATP-binding cassette sub-family G member 1 isoform X1 [K05679]
* ABCG4 (104317071): ATP-binding cassette sub-family G member 4 [K05680]
* 104313243: ATP-binding cassette sub-family G member 2-like [K05681]
* ABCG2 (104318972): ATP-binding cassette sub-family G member 2 isoform X1 [K05681]
* ABCG5 (104315531): ATP-binding cassette sub-family G member 5 [K05683]
* ABCG8 (104321355): LOW QUALITY PROTEIN: ATP-binding cassette sub-family G member 8 [K05684]
